# Carbohydrate metabolism > starch metabolism > granule initiation > initiation factor (MFP1)

Organism: Miscanthus sinensis
Source: MapMan bin assignment (PLAZA 5.0)

Genes assigned to this bin (4):
Misin05G064800, Misin16G065200, Misin06G036400, Misin17G081600

Identifier: 3.2.1.4
Parent bin: Carbohydrate metabolism > starch metabolism > granule initiation
